L-arginine degradation via AST pathway in Brevundimonas bullata

Class: Amino-acid degradation. Proteins placed by automatic annotation (unreviewed entries).

Sub-pathway: L-glutamate and succinate from L-arginine
Step 2 of 5: N-succinylarginine dihydrolase (EC 3.5.3.23). Genes: astB (HNP32_002855, A0A7W7N588)
  N(2)-succinyl-L-arginine + 2 H2O + 2 H(+) = N(2)-succinyl-L-ornithine + 2 NH4(+) + CO2 [RHEA:19533]
